TRNA-queuosine biosynthesis in Duganella alba

Class: tRNA modification. Proteins placed by automatic annotation (unreviewed entries).

Member: preQ1 synthase (EC 1.7.1.13). Genes: queF (GJ697_09635, A0A6L5QFQ1)
  7-aminomethyl-7-carbaguanine + 2 NADP(+) = 7-cyano-7-carbaguanine + 2 NADPH + 3 H(+) [RHEA:13409]
Member: tRNA-guanosine(34) preQ1 transglycosylase (EC 2.4.2.29). Genes: tgt (GJ697_21550, A0A6L5QL80)
  7-aminomethyl-7-carbaguanine + guanosine(34) in tRNA = 7-aminomethyl-7-carbaguanosine(34) in tRNA + guanine [RHEA:24104]
Member: S-adenosylmethionine:tRNA ribosyltransferase-isomerase (EC 2.4.99.17). Genes: queA (GJ697_21555, A0A6L5QKV8)
  7-aminomethyl-7-carbaguanosine(34) in tRNA + S-adenosyl-L-methionine = epoxyqueuosine(34) in tRNA + adenine + L-methionine + 2 H(+) [RHEA:32155]
Member: epoxyqueuosine reductase (EC 1.17.99.6). Genes: queG (GJ697_19455, A0A6L5QKL5)
  epoxyqueuosine(34) in tRNA + AH2 = queuosine(34) in tRNA + A + H2O [RHEA:32159]
